# Protein translocation > mitochondrion > inner mitochondrion membrane TIM22 insertion system > component Tim13

Organism: Digitaria exilis
Source: MapMan bin assignment (PLAZA 5.0)

Genes assigned to this bin (2):
- Dexi1B01G0022400
- Dexi1A01G0023370

Identifier: 23.2.4.5
Parent bin: Protein translocation > mitochondrion > inner mitochondrion membrane TIM22 insertion system
